XMP biosynthesis via de novo pathway in Leishmania infantum

Class: Purine metabolism. Proteins placed by automatic annotation (unreviewed entries).

Sub-pathway: XMP from IMP
Step 1 of 1: IMP dehydrogenase (EC 1.1.1.205). Genes: GMPR (LINJ_17_0870, A4HXF5), LINJ_19_1590 (A4HYI5)
  IMP + NAD(+) + H2O = XMP + NADH + H(+) [RHEA:11708]
